D-ribose degradation in Paracoccus denitrificans PD1222

Class: Carbohydrate metabolism. Proteins placed by automatic annotation (unreviewed entries).

Sub-pathway: D-ribose 5-phosphate from beta-D-ribopyranose
Step 2 of 2: ribokinase (EC 2.7.1.15). Genes: rbsK (Pden_2308, A1B4F5)
  D-ribose + ATP = D-ribose 5-phosphate + ADP + H(+) [RHEA:13697]
